Caprolactam degradation - Pseudarthrobacter chlorophenolicus
KEGG pathway ach00930
Organism: Pseudarthrobacter chlorophenolicus (Prokaryotes > Bacteria > Actinomycetota > Pseudarthrobacter)
Projected from a reference pathway through KEGG orthologs, so not all of it need apply to this organism.
Class: Metabolism > Xenobiotics biodegradation and metabolism

## Reactions
* Adipate semialdehyde => Adipate. Adipate semialdehyde + NADP+ + H2O <=> Adipate + NADPH + H+ (R05099, EC 1.2.1.4). Catalysed by NADP-dependent aldehyde dehydrogenase: Achl_3135.
* 5-Carboxy-2-pentenoyl-CoA => (3S)-3-Hydroxyadipyl-CoA. 5-Carboxy-2-pentenoyl-CoA + H2O <=> (3S)-3-Hydroxyadipyl-CoA (R06942, EC 4.2.1.17). Catalysed by enoyl-CoA hydratase: Achl_0633.
